L-glutamate degradation IV

Organism: Brassica rapa FPsc
Source: Brapa_FPscCyc table of 20180702 (computationally predicted pathway/genome database)

Identifier: PWY-4321
Synonyms: GABA shunt; 4-aminobutyrate shunt; γ-aminobutyrate shunt
Pathway class: L-glutamate Degradation
Evidence in the reference record: computational

Summary (from the reference record of this pathway):
4-aminobutanoate (GABA) is the major inhibitory neurotransmitter in the mammalian brain. Recent findings suggest that GABA has a role as a signal molecule in plants as well [PMID 15003233]. In both animals and plants GABA is produced by the cytosolic enzyme glutamate decarboxylase. GABA is degraded to succinate by the enzymes γ-aminobutyrate transaminase and NAD-dependent succinate semialdehyde dehydrogenase. The transamination of (GABA) with 2-oxoglutarate to form succinate semialdehyde was first discovered in mammalian brain [PMID 13044808]. The action of these three enzymes combined defines a short pathway known as the GABA shunt, since it channels glutamate into the the TCA cycle I (prokaryotic) bypassing two steps of that cycle. This eukaryotic pathway starts at the cytosol, where GABA is formed from glutamate. GABA then enters the mytochondrion, where the other two enzymes operate [PMID 15003233]. An alternative route of converting succinic semialdehyde is via the cytosolic enzyme γ-hydroxybutyrate dehydrogenase. The role of the alternative product 4-hydroxybutyrate in plants is unclear. While mammals only have 2-oxoglutarate-dependent GABA-transaminase (see GABA shunt), both 2-oxoglutarate-dependent and pyruvate-dependent GABA-transaminase activities have been detected in crude plant extracts. The physiological roles and significance of this pathway include: 1) Assimilates carbons from glutamate to succinate which then enters the TCA cycle and thus functions as part of the mechanism plants use to maintain the carbon-nitrogen balance; 2) Protects plants from oxidative stress by providing the mitochondrial respiratory chain with NADH and succinate, generated in the succinic semialdehyde dehydrogenase reaction; 3) Glutamate decarboxylase (GAD) is activated by acidic pH, and that the reaction catalyzed by GAD removes protons suggesting the pathway may also regulate the cytosolic pH balance; 4) The intermediate metabolite γ-aminobutyrate (GABA) is speculated to function as a nitrogen storage form, a deterrent of plant pathogen, an osmo-regulator, and a plant signal molecule involved in pollen tube growth. For a comprehensive review see [PMID 15003233].

Reactions in order:
1. L-glutamate + H+ => 4-aminobutanoate + CO2 (EC 4.1.1.15; GLUTDECARBOX-RXN)
   enzyme: glutamate decarboxylase A, encoded by Brara.A02978, Brara.B00706, Brara.C00763, Brara.C00764, Brara.C00767, Brara.E02415, Brara.F01869, Brara.G02621, Brara.I02045, Brara.J01816, Brara.K01867
2. 4-aminobutanoate + 2-oxoglutarate => succinate semialdehyde + L-glutamate (EC 2.6.1.19; GABATRANSAM-RXN)
   enzyme: 4-aminobutyrate transaminase, encoded by Brara.A02738, Brara.E02016, Brara.E02018
3. H+ + NADPH + succinate semialdehyde => NADP+ + 4-hydroxybutanoate (EC 1.1.1; RXN-11002)
   enzyme: succinate semialdehyde reductase (NADPH), encoded by Brara.F02247
4. 4-aminobutanoate + pyruvate => succinate semialdehyde + L-alanine (EC 2.6.1.96; RXN-6902)
   enzyme: gamma aminobutyrate transaminase, encoded by Brara.A02738, Brara.E02016, Brara.E02018
   follows step 1
5. succinate semialdehyde + H2O + NAD+ => succinate + NADH + 2 H+ (EC 1.2.1.24; SUCCINATE-SEMIALDEHYDE-DEHYDROGENASE-RXN)
   enzyme: succinate semialdehyde dehydrogenase, NAD+-dependent, encoded by Brara.G02081, Brara.G03666
   follows step 2

Genes (17): Brara.A02978, Brara.B00706, Brara.C00763, Brara.C00764, Brara.C00767, Brara.E02415, Brara.F01869, Brara.G02621, Brara.I02045, Brara.J01816, Brara.K01867, Brara.A02738, Brara.E02016, Brara.E02018, Brara.F02247, Brara.G02081, Brara.G03666
